MapMan bin: Carbohydrate metabolism > starch metabolism > biosynthesis > ISA1-ISA2 isoamylase-type starch debranching complex > component ISA1
Species: Aegilops tauschii
Database: MapMan bin assignment (PLAZA 5.0)
Identifier: 3.2.2.6.1
Parent bin: Carbohydrate metabolism > starch metabolism > biosynthesis > ISA1-ISA2 isoamylase-type starch debranching complex

Genes assigned to this bin (1):
- AET7Gv20615300
